Glycerophospholipid metabolism in Priestia megaterium QM B1551

Class: Membrane lipid metabolism. Proteins placed by automatic annotation (unreviewed entries).

Member: glycerol-3-phosphate dehydrogenase [NAD(P)(+)] (EC 1.1.1.94); glycerol-3-phosphate dehydrogenase (NAD(+)) (EC 1.1.1.8). Genes: gpsA (BMQ_4338, D5DRG9)
  sn-glycerol 3-phosphate + NAD(+) = dihydroxyacetone phosphate + NADH + H(+) [RHEA:11092]
  sn-glycerol 3-phosphate + NADP(+) = dihydroxyacetone phosphate + NADPH + H(+) [RHEA:11096]
Member: heptaprenylglyceryl phosphate synthase (EC 2.5.1.n9). Genes: pcrB (BMQ_0293, D5DWY0)
  sn-glycerol 1-phosphate + all-trans-heptaprenyl diphosphate = 3-heptaprenyl-sn-glycero-1-phosphate + diphosphate [RHEA:33495]
